UDP-alpha-D-glucuronate biosynthesis in Donacobius atricapilla

Class: Nucleotide-sugar biosynthesis. Proteins placed by automatic annotation (unreviewed entries).

Sub-pathway: UDP-alpha-D-glucuronate from UDP-alpha-D-glucose
Step 1 of 1: UDP-glucose 6-dehydrogenase (EC 1.1.1.22). Genes: Ugdh (DONATR_R06382, A0A851JY08)
  UDP-alpha-D-glucose + 2 NAD(+) + H2O = UDP-alpha-D-glucuronate + 2 NADH + 3 H(+) [RHEA:23596]
